# Riboflavin metabolism - Emticicia oligotrophica
KEGG pathway eol00740
Organism: Emticicia oligotrophica (Prokaryotes > Bacteria > Bacteroidota > Emticicia)
Genes are placed on KEGG's reference pathway by orthology. The organism may not use every step.
Only part of this genome's gene assignments is listed here.
Class: Metabolism > Metabolism of cofactors and vitamins

## Riboflavin biosynthesis, plants and bacteria, GTP => riboflavin/FMN/FAD (module M00125, partly present)
1) GTP => 2,5-Diamino-6-(5-phospho-D-ribosylamino)pyrimidin-4(3H)-one. GTP + 4 H2O <=> Formate + 2,5-Diamino-6-(5-phospho-D-ribosylamino)pyrimidin-4(3H)-one + 2 Orthophosphate (R00425, EC 3.5.4.25). Catalysed by 3,4-dihydroxy 2-butanone 4-phosphate synthase / GTP cyclohydrolase II: Emtol_1163.
2) 2,5-Diamino-6-(5-phospho-D-ribosylamino)pyrimidin-4(3H)-one => 5-Amino-6-(5'-phosphoribosylamino)uracil. 2,5-Diamino-6-(5-phospho-D-ribosylamino)pyrimidin-4(3H)-one + H2O <=> 5-Amino-6-(5'-phosphoribosylamino)uracil + Ammonia (R03459, EC 3.5.4.26). Catalysed by diaminohydroxyphosphoribosylaminopyrimidine deaminase / 5-amino-6-(5-phosphoribosylamino)uracil reductase: Emtol_2483.
3) 5-Amino-6-(5'-phosphoribosylamino)uracil => 5-Amino-6-(5'-phospho-D-ribitylamino)uracil. 5-Amino-6-(5'-phospho-D-ribitylamino)uracil + NADP+ <=> 5-Amino-6-(5'-phosphoribosylamino)uracil + NADPH + H+ (R03458, EC 1.1.1.193). Catalysed by diaminohydroxyphosphoribosylaminopyrimidine deaminase / 5-amino-6-(5-phosphoribosylamino)uracil reductase: Emtol_2483.
4) 5-Amino-6-(5'-phospho-D-ribitylamino)uracil => 5-Amino-6-(1-D-ribitylamino)uracil. Reaction R07280.
5) New starting compound: D-Ribulose 5-phosphate => L-3,4-Dihydroxybutan-2-one 4-phosphate. D-Ribulose 5-phosphate <=> L-3,4-Dihydroxybutan-2-one 4-phosphate + Formate (R07281, EC 4.1.99.12). Catalysed by 3,4-dihydroxy 2-butanone 4-phosphate synthase / GTP cyclohydrolase II: Emtol_1163.
6) 5-Amino-6-(1-D-ribitylamino)uracil + L-3,4-Dihydroxybutan-2-one 4-phosphate => 6,7-Dimethyl-8-(D-ribityl)lumazine. 5-Amino-6-(1-D-ribitylamino)uracil + L-3,4-Dihydroxybutan-2-one 4-phosphate <=> 6,7-Dimethyl-8-(D-ribityl)lumazine + 2 H2O + Orthophosphate (R04457, EC 2.5.1.78). Catalysed by 6,7-dimethyl-8-ribityllumazine synthase: Emtol_1829.
7) 6,7-Dimethyl-8-(D-ribityl)lumazine => Riboflavin. 2 6,7-Dimethyl-8-(D-ribityl)lumazine <=> Riboflavin + 5-Amino-6-(1-D-ribitylamino)uracil (R00066, EC 2.5.1.9). Catalysed by riboflavin synthase: Emtol_3329.
8) Riboflavin => FMN. ATP + Riboflavin <=> ADP + FMN (R00549, EC 2.7.1.26). Catalysed by riboflavin kinase / FMN adenylyltransferase: Emtol_3961.
9) FMN => FAD. ATP + FMN <=> Diphosphate + FAD (R00161, EC 2.7.7.2). Catalysed by riboflavin kinase / FMN adenylyltransferase: Emtol_3961.

## Further reactions
- Dimethylallyl diphosphate => Dimethylallyl phosphate. Dimethylallyl diphosphate + H2O <=> Dimethylallyl phosphate + Orthophosphate (R12896, EC 3.6.1.-). Catalysed by ADP-ribose diphosphatase: Emtol_4129.
